# Biosynthesis of various plant secondary metabolites - Rugositalea oryzae
KEGG pathway rhz00999
Organism: Rugositalea oryzae (Prokaryotes > Bacteria > Alphaproteobacteria > Rugositalea)
Projected from a reference pathway through KEGG orthologs, so not all of it need apply to this organism.
Class: Metabolism > Biosynthesis of other secondary metabolites

## Reactions
- L-Methionine => S-Adenosyl-L-methionine. Orthophosphate + Diphosphate + S-Adenosyl-L-methionine <=> ATP + L-Methionine + H2O (R00177, EC 2.5.1.6). Catalysed by S-adenosylmethionine synthetase: RHPLAN_01050.
- 3-Dehydroshikimate => 3,5-Dehydroshikimate. 3-Dehydroshikimate + NADP+ <=> 3,5-Dehydroshikimate + NADPH + H+ (R12885, EC 1.1.1.25). Catalysed by shikimate dehydrogenase: RHPLAN_10200, RHPLAN_60120.
